A KEGG organism pathway
Organism: Bacillaceae bacterium IKA-2 (Prokaryotes > Bacteria > Bacilli > unclassified Bacillaceae)
Genes are placed on KEGG's reference pathway by orthology. The organism may not use every step.
Only part of this genome's gene assignments is listed here.

Genes:
* dnaB (RJD24_01505): replicative DNA helicase [K02314; EC 5.6.2.3]
* dnaG (RJD24_04510): DNA primase [K02316; EC 2.7.7.101]
* polA (RJD24_16440): DNA polymerase I [K02335; EC 2.7.7.7]
* RJD24_16530: DNA polymerase III subunit alpha [K02337; EC 2.7.7.7]
* dnaN (RJD24_01380): DNA polymerase III subunit beta [K02338; EC 2.7.7.7]
* holA (RJD24_04345): DNA polymerase III subunit delta [K02340; EC 2.7.7.7]
* holB (RJD24_01140): DNA polymerase III subunit delta' [K02341; EC 2.7.7.7]
* RJD24_07275: exonuclease domain-containing protein [K02342; EC 2.7.7.7]
* RJD24_11665: exonuclease domain-containing protein [K02342; EC 2.7.7.7]
* dnaX (RJD24_01200): DNA polymerase III subunit gamma/tau [K02343; EC 2.7.7.7]
* ssb (RJD24_01480): single-strand DNA-binding protein [K03111]
* ssb (RJD24_18770): single-strand DNA-binding protein [K03111]
* ssb (RJD24_19430): single-strand DNA-binding protein [K03111]
* RJD24_16400: DnaD domain protein [K03346]
* RJD24_06875: exonuclease SbcCD subunit D [K03547]
* ruvB (RJD24_03815): holliday junction DNA helicase RuvB [K03551; EC 5.6.2.4]
* recA (RJD24_13020): recombination protein RecA [K03553]
* recX (RJD24_20425): regulatory protein [K03565]
* recO (RJD24_04495): DNA repair protein RecO (recombination protein O) [K03584]
* recF (RJD24_01370): DNA replication and repair protein RecF [K03629]
* recN (RJD24_05150): DNA repair protein RecN (Recombination protein N) [K03631]
* RJD24_06045: ATP-dependent DNA helicase RecQ [K03654; EC 5.6.2.4]
* recG (RJD24_13635): ATP-dependent DNA helicase RecG [K03655; EC 5.6.2.4]
* pcrA (RJD24_21145): DNA helicase PcrA [K03657; EC 5.6.2.4]
* recU (RJD24_06500): recombination protein U [K03700]
* priA (RJD24_13710): primosomal protein N' (replication factor Y) (superfamily II helicase) [K04066; EC 5.6.2.4]
* recJ (RJD24_03885): single-stranded-DNA-specific exonuclease [K07462; EC 3.1.-.-]
* dnaI (RJD24_16395): primosomal protein DnaI [K11144]

Name of this pathway: Homologous recombination - Bacillaceae bacterium IKA-2
KEGG pathway bbam03440
Class: Genetic Information Processing > Replication and repair

Homologous recombination (HR) is essential for the accurate repair of DNA double-strand breaks (DSBs), potentially lethal lesions. HR takes place in the late S-G2 phase of the cell cycle and involves the generation of a single-stranded region of DNA, followed by strand invasion, formation of a Holliday junction, DNA synthesis using the intact strand as a template, branch migration and resolution. It is investigated that RecA/Rad51 family proteins play a central role. The breast cancer susceptibility protein Brca2 and the RecQ helicase BLM (Bloom syndrome mutated) are tumor suppressors that maintain genome integrity, at least in part, through HR.
